AGORA2 Scardovia wiggsiae F0424: Terpenoid backbone biosynthesis
Organism: Scardovia wiggsiae F0424
4 reactions and 1 gene.

- 2-trans,6-trans,10-trans-geranylgeranyl diphosphate(3-) + Isopentenyl diphosphate -> all-trans-Pentaprenyl diphosphate + Diphosphate in the cytosol. geranylgeranyltranstransferase (EC 2.5.1.81), encoded by HMPREF9156_RS0102305.
- Isopentenyl diphosphate + all-trans-Pentaprenyl diphosphate -> all-trans-Hexaprenyl diphosphate + Diphosphate in the cytosol. trans-pentaprenyltranstransferase (EC 2.5.1.90), encoded by HMPREF9156_RS0102305.
- all-trans-Hexaprenyl diphosphate + Isopentenyl diphosphate -> all-trans-Heptaprenyl diphosphate + Diphosphate in the cytosol. trans-hexaprenyltranstransferase (EC 2.5.1.30), encoded by HMPREF9156_RS0102305.
- all-trans-Heptaprenyl diphosphate + Isopentenyl diphosphate -> all-trans-Octaprenyl diphosphate + Diphosphate in the cytosol. all-trans-Heptaprenyltransferase (EC 2.5.1.90), encoded by HMPREF9156_RS0102305.